A KEGG organism pathway
Organism: Plasmodium cynomolgi (Eukaryotes > Protists > Alveolates > Apicomplexans)
The steps and any description are KEGG's general ones. This genome's genes are matched to them by orthology.

## Reaction sequence 1
1) Acetyl-[acyl-carrier protein] + Malonyl-[acyl-carrier protein] => Acetoacetyl-[acp]. Acetyl-[acyl-carrier protein] + Malonyl-[acyl-carrier protein] <=> Acetoacetyl-[acp] + CO2 + Acyl-carrier protein (R04355, EC 2.3.1.179). Catalysed by 3-oxoacyl-[acyl-carrier-protein] synthase II: PCYB_113170.
2) Acetoacetyl-[acp] <=> (3R)-3-Hydroxybutanoyl-[acyl-carrier protein]. (3R)-3-Hydroxybutanoyl-[acyl-carrier protein] + NADP+ <=> Acetoacetyl-[acp] + NADPH + H+ (R04533, EC 1.1.1.100). Catalysed by 3-oxoacyl-[acyl-carrier protein] reductase: PCYB_073050.
3) (3R)-3-Hydroxybutanoyl-[acyl-carrier protein] <=> But-2-enoyl-[acyl-carrier protein]. (3R)-3-Hydroxybutanoyl-[acyl-carrier protein] <=> But-2-enoyl-[acyl-carrier protein] + H2O (R04428, EC 4.2.1.59). Catalysed by 3-hydroxyacyl-[acyl-carrier-protein] dehydratase: PCYB_123980.
4) But-2-enoyl-[acyl-carrier protein] <=> Butyryl-[acp]. Butyryl-[acp] + NAD+ <=> But-2-enoyl-[acyl-carrier protein] + NADH + H+ (R04429, EC 1.3.1.9). Catalysed by enoyl-[acyl-carrier protein] reductase I: PCYB_114200. Alternatively: Butyryl-[acp] + NADP+ <=> But-2-enoyl-[acyl-carrier protein] + NADPH + H+ (R04430, EC 1.3.1.10). Catalysed by enoyl-[acyl-carrier protein] reductase I: PCYB_114200.
5) Butyryl-[acp] + Malonyl-[acyl-carrier protein] => 3-Oxohexanoyl-[acp]. Butyryl-[acp] + Malonyl-[acyl-carrier protein] <=> 3-Oxohexanoyl-[acp] + CO2 + Acyl-carrier protein (R04952, EC 2.3.1.179). Catalysed by 3-oxoacyl-[acyl-carrier-protein] synthase II: PCYB_113170.
6) 3-Oxohexanoyl-[acp] <=> (3R)-3-Hydroxyhexanoyl-[acyl-carrier protein]. (3R)-3-Hydroxyhexanoyl-[acyl-carrier protein] + NADP+ <=> 3-Oxohexanoyl-[acp] + NADPH + H+ (R04953, EC 1.1.1.100). Catalysed by 3-oxoacyl-[acyl-carrier protein] reductase: PCYB_073050.
7) (3R)-3-Hydroxyhexanoyl-[acyl-carrier protein] <=> trans-Hex-2-enoyl-[acp]. (3R)-3-Hydroxyhexanoyl-[acyl-carrier protein] <=> trans-Hex-2-enoyl-[acp] + H2O (R04954, EC 4.2.1.59). Catalysed by 3-hydroxyacyl-[acyl-carrier-protein] dehydratase: PCYB_123980.
8) trans-Hex-2-enoyl-[acp] <=> Hexanoyl-[acp]. Hexanoyl-[acp] + NAD+ <=> trans-Hex-2-enoyl-[acp] + NADH + H+ (R04955, EC 1.3.1.9). Catalysed by enoyl-[acyl-carrier protein] reductase I: PCYB_114200. Alternatively: Hexanoyl-[acp] + NADP+ <=> trans-Hex-2-enoyl-[acp] + NADPH + H+ (R04956, EC 1.3.1.10). Catalysed by enoyl-[acyl-carrier protein] reductase I: PCYB_114200.
9) Hexanoyl-[acp] + Malonyl-[acyl-carrier protein] => 3-Oxooctanoyl-[acp]. Hexanoyl-[acp] + Malonyl-[acyl-carrier protein] <=> 3-Oxooctanoyl-[acp] + CO2 + Acyl-carrier protein (R04957, EC 2.3.1.179). Catalysed by 3-oxoacyl-[acyl-carrier-protein] synthase II: PCYB_113170.
10) 3-Oxooctanoyl-[acp] <=> (3R)-3-Hydroxyoctanoyl-[acyl-carrier protein]. (3R)-3-Hydroxyoctanoyl-[acyl-carrier protein] + NADP+ <=> 3-Oxooctanoyl-[acp] + NADPH + H+ (R04536, EC 1.1.1.100). Catalysed by 3-oxoacyl-[acyl-carrier protein] reductase: PCYB_073050.
11) (3R)-3-Hydroxyoctanoyl-[acyl-carrier protein] <=> trans-Oct-2-enoyl-[acp]. (3R)-3-Hydroxyoctanoyl-[acyl-carrier protein] <=> trans-Oct-2-enoyl-[acp] + H2O (R04537, EC 4.2.1.59). Catalysed by 3-hydroxyacyl-[acyl-carrier-protein] dehydratase: PCYB_123980.
12) trans-Oct-2-enoyl-[acp] <=> Octanoyl-[acp]. Octanoyl-[acp] + NAD+ <=> trans-Oct-2-enoyl-[acp] + NADH + H+ (R04958, EC 1.3.1.9). Catalysed by enoyl-[acyl-carrier protein] reductase I: PCYB_114200. Alternatively: Octanoyl-[acp] + NADP+ <=> trans-Oct-2-enoyl-[acp] + NADPH + H+ (R04959, EC 1.3.1.10). Catalysed by enoyl-[acyl-carrier protein] reductase I: PCYB_114200.
13) Octanoyl-[acp] + Malonyl-[acyl-carrier protein] => 3-Oxodecanoyl-[acp]. Octanoyl-[acp] + Malonyl-[acyl-carrier protein] <=> 3-Oxodecanoyl-[acp] + CO2 + Acyl-carrier protein (R04960, EC 2.3.1.179). Catalysed by 3-oxoacyl-[acyl-carrier-protein] synthase II: PCYB_113170.
14) 3-Oxodecanoyl-[acp] <=> (3R)-3-Hydroxydecanoyl-[acyl-carrier protein]. (3R)-3-Hydroxydecanoyl-[acyl-carrier protein] + NADP+ <=> 3-Oxodecanoyl-[acp] + NADPH (R04534, EC 1.1.1.100). Catalysed by 3-oxoacyl-[acyl-carrier protein] reductase: PCYB_073050.
15) (3R)-3-Hydroxydecanoyl-[acyl-carrier protein] <=> trans-Dec-2-enoyl-[acp]. (3R)-3-Hydroxydecanoyl-[acyl-carrier protein] <=> trans-Dec-2-enoyl-[acp] + H2O (R04535, EC 4.2.1.59). Catalysed by 3-hydroxyacyl-[acyl-carrier-protein] dehydratase: PCYB_123980.
16) trans-Dec-2-enoyl-[acp] <=> Decanoyl-[acp]. Decanoyl-[acp] + NAD+ <=> trans-Dec-2-enoyl-[acp] + NADH + H+ (R04961, EC 1.3.1.9). Catalysed by enoyl-[acyl-carrier protein] reductase I: PCYB_114200. Alternatively: Decanoyl-[acp] + NADP+ <=> trans-Dec-2-enoyl-[acp] + NADPH + H+ (R04962, EC 1.3.1.10). Catalysed by enoyl-[acyl-carrier protein] reductase I: PCYB_114200.
17) Decanoyl-[acp] + Malonyl-[acyl-carrier protein] => 3-Oxododecanoyl-[acp]. Decanoyl-[acp] + Malonyl-[acyl-carrier protein] <=> 3-Oxododecanoyl-[acp] + CO2 + Acyl-carrier protein (R04963, EC 2.3.1.179). Catalysed by 3-oxoacyl-[acyl-carrier-protein] synthase II: PCYB_113170.
18) 3-Oxododecanoyl-[acp] <=> (3R)-3-Hydroxydodecanoyl-[acyl-carrier protein]. (3R)-3-Hydroxydodecanoyl-[acyl-carrier protein] + NADP+ <=> 3-Oxododecanoyl-[acp] + NADPH + H+ (R04964, EC 1.1.1.100). Catalysed by 3-oxoacyl-[acyl-carrier protein] reductase: PCYB_073050.
19) (3R)-3-Hydroxydodecanoyl-[acyl-carrier protein] <=> trans-Dodec-2-enoyl-[acp]. (3R)-3-Hydroxydodecanoyl-[acyl-carrier protein] <=> trans-Dodec-2-enoyl-[acp] + H2O (R04965, EC 4.2.1.59). Catalysed by 3-hydroxyacyl-[acyl-carrier-protein] dehydratase: PCYB_123980.
20) trans-Dodec-2-enoyl-[acp] <=> Dodecanoyl-[acyl-carrier protein]. Dodecanoyl-[acyl-carrier protein] + NAD+ <=> trans-Dodec-2-enoyl-[acp] + NADH + H+ (R04724, EC 1.3.1.9). Catalysed by enoyl-[acyl-carrier protein] reductase I: PCYB_114200. Alternatively: Dodecanoyl-[acyl-carrier protein] + NADP+ <=> trans-Dodec-2-enoyl-[acp] + NADPH + H+ (R04725, EC 1.3.1.10). Catalysed by enoyl-[acyl-carrier protein] reductase I: PCYB_114200.
21) Dodecanoyl-[acyl-carrier protein] + Malonyl-[acyl-carrier protein] => 3-Oxotetradecanoyl-[acp]. Dodecanoyl-[acyl-carrier protein] + Malonyl-[acyl-carrier protein] <=> 3-Oxotetradecanoyl-[acp] + CO2 + Acyl-carrier protein (R04726, EC 2.3.1.179). Catalysed by 3-oxoacyl-[acyl-carrier-protein] synthase II: PCYB_113170.
22) 3-Oxotetradecanoyl-[acp] <=> (3R)-3-Hydroxytetradecanoyl-[acyl-carrier protein]. (3R)-3-Hydroxytetradecanoyl-[acyl-carrier protein] + NADP+ <=> 3-Oxotetradecanoyl-[acp] + NADPH + H+ (R04566, EC 1.1.1.100). Catalysed by 3-oxoacyl-[acyl-carrier protein] reductase: PCYB_073050.
23) (3R)-3-Hydroxytetradecanoyl-[acyl-carrier protein] <=> trans-Tetradec-2-enoyl-[acp]. (3R)-3-Hydroxytetradecanoyl-[acyl-carrier protein] <=> trans-Tetradec-2-enoyl-[acp] + H2O (R04568, EC 4.2.1.59). Catalysed by 3-hydroxyacyl-[acyl-carrier-protein] dehydratase: PCYB_123980.
24) trans-Tetradec-2-enoyl-[acp] <=> Tetradecanoyl-[acp]. Tetradecanoyl-[acp] + NAD+ <=> trans-Tetradec-2-enoyl-[acp] + NADH + H+ (R04966, EC 1.3.1.9). Catalysed by enoyl-[acyl-carrier protein] reductase I: PCYB_114200. Alternatively: Tetradecanoyl-[acp] + NADP+ <=> trans-Tetradec-2-enoyl-[acp] + NADPH + H+ (R04967, EC 1.3.1.10). Catalysed by enoyl-[acyl-carrier protein] reductase I: PCYB_114200.
25) Tetradecanoyl-[acp] + Malonyl-[acyl-carrier protein] => 3-Oxohexadecanoyl-[acp]. Tetradecanoyl-[acp] + Malonyl-[acyl-carrier protein] <=> 3-Oxohexadecanoyl-[acp] + CO2 + Acyl-carrier protein (R04968, EC 2.3.1.179). Catalysed by 3-oxoacyl-[acyl-carrier-protein] synthase II: PCYB_113170.
26) 3-Oxohexadecanoyl-[acp] <=> (3R)-3-Hydroxypalmitoyl-[acyl-carrier protein]. (3R)-3-Hydroxypalmitoyl-[acyl-carrier protein] + NADP+ <=> 3-Oxohexadecanoyl-[acp] + NADPH + H+ (R04543, EC 1.1.1.100). Catalysed by 3-oxoacyl-[acyl-carrier protein] reductase: PCYB_073050.
27) (3R)-3-Hydroxypalmitoyl-[acyl-carrier protein] <=> trans-Hexadec-2-enoyl-[acp]. (3R)-3-Hydroxypalmitoyl-[acyl-carrier protein] <=> trans-Hexadec-2-enoyl-[acp] + H2O (R04544, EC 4.2.1.59). Catalysed by 3-hydroxyacyl-[acyl-carrier-protein] dehydratase: PCYB_123980.
28) trans-Hexadec-2-enoyl-[acp] <=> Hexadecanoyl-[acp]. Hexadecanoyl-[acp] + NAD+ <=> trans-Hexadec-2-enoyl-[acp] + NADH + H+ (R04969, EC 1.3.1.9). Catalysed by enoyl-[acyl-carrier protein] reductase I: PCYB_114200. Alternatively: Hexadecanoyl-[acp] + NADP+ <=> trans-Hexadec-2-enoyl-[acp] + NADPH + H+ (R04970, EC 1.3.1.10). Catalysed by enoyl-[acyl-carrier protein] reductase I: PCYB_114200.

## Reaction sequence 2 (genes listed for only part of it)
1) Acetyl-CoA <=> Malonyl-CoA. ATP + Acetyl-CoA + HCO3- <=> ADP + Orthophosphate + Malonyl-CoA (R00742, EC 6.4.1.2). Catalysed by acetyl-CoA carboxylase / biotin carboxylase 1: PCYB_124540.
2) Malonyl-CoA => Malonyl-[acyl-carrier protein]. Malonyl-CoA + Acyl-carrier protein <=> CoA + Malonyl-[acyl-carrier protein] (R01626, EC 2.3.1.39). Catalysed by [acyl-carrier-protein] S-malonyltransferase: PCYB_142150.
3) From the substrate of step 1: Acetyl-CoA => Acetyl-[acyl-carrier protein]. Reaction R01624. No gene is listed for this step.
4) Acetyl-[acyl-carrier protein] + Malonyl-[acyl-carrier protein] => Acetoacetyl-[acp]. Reaction R04355 (PCYB_113170), as in step 1 of reaction sequence 1.
  Alternative to steps 3-4: Acetyl-CoA + Malonyl-[acyl-carrier protein] => Acetoacetyl-[acp]. Acetyl-CoA + Malonyl-[acyl-carrier protein] <=> Acetoacetyl-[acp] + CoA + CO2 (R10707, EC 2.3.1.180). Catalysed by 3-oxoacyl-[acyl-carrier-protein] synthase III: PCYB_041870.

## Further reactions
  Hexadecanoic acid => Palmitoyl-CoA. ATP + Hexadecanoic acid + CoA <=> AMP + Palmitoyl-CoA + Diphosphate (R01280, EC 6.2.1.3). Catalysed by long-chain-fatty-acid---CoA ligase: PCYB_041520, PCYB_101650, PCYB_146450.
  Acyl-[acyl-carrier protein] + Malonyl-[acyl-carrier protein] => 3-Oxoacyl-[acyl-carrier protein]. Acyl-[acyl-carrier protein] + Malonyl-[acyl-carrier protein] <=> 3-Oxoacyl-[acyl-carrier protein] + CO2 + Acyl-carrier protein (R02768, EC 2.3.1.179). Catalysed by 3-oxoacyl-[acyl-carrier-protein] synthase II: PCYB_113170.
  3-Oxoacyl-[acyl-carrier protein] <=> (3R)-3-Hydroxyacyl-[acyl-carrier protein]. (3R)-3-Hydroxyacyl-[acyl-carrier protein] + NADP+ <=> 3-Oxoacyl-[acyl-carrier protein] + NADPH + H+ (R02767, EC 1.1.1.100). Catalysed by 3-oxoacyl-[acyl-carrier protein] reductase: PCYB_073050.
  (3R)-3-Hydroxyacyl-[acyl-carrier protein] <=> trans-2,3-Dehydroacyl-[acyl-carrier protein]. (3R)-3-Hydroxyacyl-[acyl-carrier protein] <=> trans-2,3-Dehydroacyl-[acyl-carrier protein] + H2O (R10208, EC 4.2.1.59). Catalysed by 3-hydroxyacyl-[acyl-carrier-protein] dehydratase: PCYB_123980.
  trans-2,3-Dehydroacyl-[acyl-carrier protein] <=> Acyl-[acyl-carrier protein]. Acyl-[acyl-carrier protein] + NAD+ <=> trans-2,3-Dehydroacyl-[acyl-carrier protein] + NADH + H+ (R01403, EC 1.3.1.9). Catalysed by enoyl-[acyl-carrier protein] reductase I: PCYB_114200.
  trans-2,3-Dehydroacyl-[acyl-carrier protein] <=> Acyl-[acyl-carrier protein]. Acyl-[acyl-carrier protein] + NADP+ <=> trans-2,3-Dehydroacyl-[acyl-carrier protein] + NADPH + H+ (R01404, EC 1.3.1.10). Catalysed by enoyl-[acyl-carrier protein] reductase I: PCYB_114200.
  Hexadecanoyl-[acp] + Malonyl-[acyl-carrier protein] => 3-Oxostearoyl-[acp]. Hexadecanoyl-[acp] + Malonyl-[acyl-carrier protein] <=> 3-Oxostearoyl-[acp] + Acyl-carrier protein + CO2 (R07762, EC 2.3.1.179). Catalysed by 3-oxoacyl-[acyl-carrier-protein] synthase II: PCYB_113170.
  3-Oxostearoyl-[acp] <=> (3R)-3-Hydroxyoctadecanoyl-[acyl-carrier protein]. 3-Oxostearoyl-[acp] + NADPH + H+ <=> (3R)-3-Hydroxyoctadecanoyl-[acyl-carrier protein] + NADP+ (R07763, EC 1.1.1.100). Catalysed by 3-oxoacyl-[acyl-carrier protein] reductase: PCYB_073050.
  (3R)-3-Hydroxyoctadecanoyl-[acyl-carrier protein] <=> (2E)-Octadecenoyl-[acp]. (3R)-3-Hydroxyoctadecanoyl-[acyl-carrier protein] <=> (2E)-Octadecenoyl-[acp] + H2O (R07764, EC 2.3.1.-, 4.2.1.-). Catalysed by 3-hydroxyacyl-[acyl-carrier-protein] dehydratase: PCYB_123980.
  (2E)-Octadecenoyl-[acp] <=> Octadecanoyl-[acyl-carrier protein]. (2E)-Octadecenoyl-[acp] + NADH + H+ <=> Octadecanoyl-[acyl-carrier protein] + NAD+ (R07765, EC 1.3.1.9). Catalysed by enoyl-[acyl-carrier protein] reductase I: PCYB_114200.
  Long-chain fatty acid => Long-chain acyl-CoA. ATP + Long-chain fatty acid + CoA <=> AMP + Diphosphate + Long-chain acyl-CoA (R00390, EC 6.2.1.3). Catalysed by long-chain-fatty-acid---CoA ligase: PCYB_041520, PCYB_101650, PCYB_146450.

Name of this pathway: Fatty acid biosynthesis - Plasmodium cynomolgi
KEGG pathway pcy00061
Class: Metabolism > Lipid metabolism

## Modules complete in this genome
  beta-Oxidation, acyl-CoA synthesis (M00086)
  Fatty acid biosynthesis, initiation (M00082)
  Fatty acid biosynthesis, elongation (M00083)
